Carbon fixation pathways in prokaryotes - Bradyrhizobium genosp. P
KEGG pathway bgep00720
Organism: Bradyrhizobium genosp. P (Prokaryotes > Bacteria > Alphaproteobacteria > Bradyrhizobium)
Derived from the reference map by orthology, which does not show that the pathway is active here.
Class: Metabolism > Energy metabolism

[Reductive citrate cycle (Arnon-Buchanan cycle) (module M00173, partly present)]
1) Acetyl-CoA => Pyruvate. 2 Reduced ferredoxin + Acetyl-CoA + CO2 + 2 H+ <=> 2 Oxidized ferredoxin + Pyruvate + CoA (R01196, EC 1.2.7.11). Catalysed by 2-oxoglutarate/2-oxoacid ferredoxin oxidoreductase subunit alpha: ACP2YO_38820; 2-oxoglutarate/2-oxoacid ferredoxin oxidoreductase subunit beta: ACP2YO_38825.
2) Pyruvate => Phosphoenolpyruvate. ATP + Pyruvate + Orthophosphate <=> AMP + Phosphoenolpyruvate + Diphosphate (R00206, EC 2.7.9.1). Catalysed by pyruvate, orthophosphate dikinase: ppdK (ACP2YO_11210).
3) Phosphoenolpyruvate => Oxaloacetate. Orthophosphate + Oxaloacetate <=> H2O + Phosphoenolpyruvate + CO2 (R00345, EC 4.1.1.31). Catalysed by phosphoenolpyruvate carboxylase: ppc (ACP2YO_31735), ACP2YO_42765.
4) Oxaloacetate => (S)-Malate. (S)-Malate + NAD+ <=> Oxaloacetate + NADH + H+ (R00342, EC 1.1.1.37). Catalysed by malate dehydrogenase: mdh (ACP2YO_02315).
5) (S)-Malate <=> Fumarate. (S)-Malate <=> Fumarate + H2O (R01082, EC 4.2.1.2). Catalysed by fumarate hydratase, class I: ACP2YO_16985; fumarate hydratase, class II: fumC (ACP2YO_37760).
6) Fumarate <=> Succinate. Quinone + Succinate <=> Hydroquinone + Fumarate (R02164, EC 1.3.5.1). Catalysed by succinate dehydrogenase flavoprotein subunit: sdhA (ACP2YO_01865); succinate dehydrogenase iron-sulfur subunit: ACP2YO_01860; succinate dehydrogenase cytochrome b subunit: sdhC (ACP2YO_01875); succinate dehydrogenase membrane anchor subunit: sdhD (ACP2YO_01870).
7) Succinate => Succinyl-CoA. ATP + Succinate + CoA <=> ADP + Orthophosphate + Succinyl-CoA (R00405, EC 6.2.1.5). Catalysed by succinyl-CoA synthetase alpha subunit: sucD (ACP2YO_02330); succinyl-CoA synthetase beta subunit: sucC (ACP2YO_02320).
8) Succinyl-CoA => 2-Oxoglutarate. 2 Reduced ferredoxin + Succinyl-CoA + CO2 + 2 H+ <=> 2 Oxidized ferredoxin + 2-Oxoglutarate + CoA (R01197, EC 1.2.7.11, 1.2.7.3). Catalysed by 2-oxoglutarate/2-oxoacid ferredoxin oxidoreductase subunit alpha: ACP2YO_38820; 2-oxoglutarate/2-oxoacid ferredoxin oxidoreductase subunit beta: ACP2YO_38825.
9) 2-Oxoglutarate => Isocitrate. Isocitrate + NADP+ <=> 2-Oxoglutarate + CO2 + NADPH + H+ (R00267, EC 1.1.1.42). Catalysed by isocitrate dehydrogenase: ACP2YO_17215.
10) Isocitrate => cis-Aconitate. Isocitrate <=> cis-Aconitate + H2O (R01900, EC 4.2.1.3). Catalysed by aconitate hydratase A / 2-methylisocitrate dehydratase: acnA (ACP2YO_02265).
11) cis-Aconitate => Citrate. Citrate <=> cis-Aconitate + H2O (R01325, EC 4.2.1.3). Catalysed by aconitate hydratase A / 2-methylisocitrate dehydratase: acnA.
12) Citrate => (3S)-Citryl-CoA. Reaction R01322. No gene is listed for this step.
13) (3S)-Citryl-CoA => Oxaloacetate + Acetyl-CoA. Reaction R00354. No gene is listed for this step.

[Further reactions]
  Acetyl-CoA => Malonyl-CoA. ATP + Acetyl-CoA + HCO3- <=> ADP + Orthophosphate + Malonyl-CoA (R00742, EC 6.4.1.2). Catalysed by acetyl-CoA carboxylase, biotin carboxylase subunit: accC (ACP2YO_25920), ACP2YO_29620; acetyl-CoA carboxylase carboxyl transferase subunit alpha: ACP2YO_46970; acetyl-CoA carboxylase carboxyl transferase subunit beta: accD (ACP2YO_00485); acetyl-CoA carboxylase biotin carboxyl carrier protein: accB (ACP2YO_25915), ACP2YO_29615.
  (S)-Methylmalonyl-CoA => (R)-Methylmalonyl-CoA. (R)-Methylmalonyl-CoA <=> (S)-Methylmalonyl-CoA (R02765, EC 5.1.99.1). Catalysed by methylmalonyl-CoA/ethylmalonyl-CoA epimerase: mce (ACP2YO_22975).
  (R)-Methylmalonyl-CoA <=> Succinyl-CoA (R00833, EC 5.4.99.2). Catalysed by methylmalonyl-CoA mutase: ACP2YO_31255, scpA (ACP2YO_31265).
  L-Malyl-CoA <=> Acetyl-CoA + Glyoxylate (R00473, EC 4.1.3.24). Catalysed by malyl-CoA/(S)-citramalyl-CoA lyase: ACP2YO_42720.
  Propanoyl-CoA => L-erythro-3-Methylmalyl-CoA. Propanoyl-CoA + Glyoxylate <=> L-erythro-3-Methylmalyl-CoA (R00934, EC 4.1.3.24). Catalysed by malyl-CoA/(S)-citramalyl-CoA lyase: ACP2YO_42720.
  3-Methylfumaryl-CoA => (3S)-Citramalyl-CoA. 3-Methylfumaryl-CoA + H2O <=> (3S)-Citramalyl-CoA (R09282, EC 4.2.1.153). Catalysed by 3-methylfumaryl-CoA hydratase: ACP2YO_39255.
  (3S)-Citramalyl-CoA <=> Acetyl-CoA + Pyruvate (R00237, EC 4.1.3.25). Catalysed by malyl-CoA/(S)-citramalyl-CoA lyase: ACP2YO_42720.
  Acetoacetyl-CoA => Acetyl-CoA. 2 Acetyl-CoA <=> CoA + Acetoacetyl-CoA (R00238, EC 2.3.1.9). Catalysed by acetyl-CoA C-acetyltransferase: ACP2YO_10700, ACP2YO_15095, ACP2YO_19580, ACP2YO_27720, ACP2YO_27790, ACP2YO_31815, ACP2YO_42070, ACP2YO_45225, ACP2YO_47225.
  Formate + Tetrahydrofolate => 10-Formyltetrahydrofolate. Tetrahydrofolate + Formate + ATP <=> ADP + Orthophosphate + 10-Formyltetrahydrofolate (R00943, EC 6.3.4.3). Catalysed by formate--tetrahydrofolate ligase: ACP2YO_42735.
  10-Formyltetrahydrofolate => 5,10-Methenyltetrahydrofolate. 5,10-Methenyltetrahydrofolate + H2O <=> 10-Formyltetrahydrofolate + H+ (R01655, EC 3.5.4.9). Catalysed by methylenetetrahydrofolate dehydrogenase (NADP+) / methenyltetrahydrofolate cyclohydrolase: ACP2YO_01640, folD (ACP2YO_08470), ACP2YO_19650, ACP2YO_42650.
  5,10-Methenyltetrahydrofolate => 5,10-Methylenetetrahydrofolate. 5,10-Methylenetetrahydrofolate + NADP+ <=> 5,10-Methenyltetrahydrofolate + NADPH (R01220, EC 1.5.1.5). Catalysed by methylenetetrahydrofolate dehydrogenase (NADP+) / methenyltetrahydrofolate cyclohydrolase: ACP2YO_01640, folD, ACP2YO_19650, ACP2YO_42650.
  5,10-Methylenetetrahydrofolate => 5-Methyltetrahydrofolate. 5-Methyltetrahydrofolate + NAD+ <=> 5,10-Methylenetetrahydrofolate + NADH + H+ (R07168, EC 1.5.1.54). Catalysed by methylenetetrahydrofolate reductase (NADH): metF (ACP2YO_04785), ACP2YO_08455, ACP2YO_42655.
  Acetate => Acetyl-CoA. ATP + Acetate + CoA <=> AMP + Diphosphate + Acetyl-CoA (R00235, EC 6.2.1.1). Catalysed by acetyl-CoA synthetase: acs (ACP2YO_01490), ACP2YO_06705, ACP2YO_27655.
